Organism: Nonomuraea jiangxiensis. Proteins placed by automatic annotation (unreviewed entries).

Sub-pathway: carbamoyl phosphate from L-arginine
Step 1 of 2: arginine deiminase (EC 3.5.3.6). Genes: arcA (SAMN05421869_104113, A0A1G8HAU3)
  L-arginine + H2O = L-citrulline + NH4(+) [RHEA:19597]

Pathway: L-arginine degradation via ADI pathway (amino-acid degradation) in Nonomuraea jiangxiensis.
